# Protein modification > peptide maturation > mitochondrion > MPP mitochondrial signal peptidase heterodimer > alpha subunit

Organism: Ostreococcus lucimarinus
Source: MapMan bin assignment (Mercator4 X4, Ensembl Plants 39)

Genes assigned to this bin (1):
- OSTLU_51888 (hypothetical protein)

Identifier: 18.14.2.2.1
Parent bin: Protein modification > peptide maturation > mitochondrion > MPP mitochondrial signal peptidase heterodimer
